Organism: Rattus norvegicus (translated from human by orthology)
Evidence: text mining, prediction, high-throughput screens or automatic expansion of pathway diagrams; not curated as such by hand

Text-mined or predicted regulation:
1. Transcription factors without a cited paper, each regulates transcription of [this gene product]: A0A8I5ZMQ8, Egr1, Esr1, Foxa1, Gata3, Hnf4a, Tfap2c [PAZAR, DoRothEA confidence D]; A6HL66 [ReMap, DoRothEA confidence D]

Target: A0A8I6AHH9
Identifier: A0A8I6AHH9